Organism: Microvirgula aerodenitrificans. Proteins placed by automatic annotation (unreviewed entries).

Sub-pathway: glycine from L-serine
Step 1 of 1: glycine hydroxymethyltransferase (EC 2.1.2.1). Genes: glyA (DAI18_01980, A0A2S0P6I3), glyA (DAI18_17435, A0A2S0PE23), trpA (DAI18_17470, A0A2S0PE65)
  (6R)-5,10-methylene-5,6,7,8-tetrahydrofolate + glycine + H2O = (6S)-5,6,7,8-tetrahydrofolate + L-serine [RHEA:15481]

Pathway: glycine biosynthesis (amino-acid biosynthesis) in Microvirgula aerodenitrificans.
